One subsystem of EMBL GEMs Mobilicoccus pelagius NBRC 104925, a genome-scale metabolic model of Mobilicoccus pelagius NBRC 104925: 6 reactions and 7 genes.
The model file names no subsystems; reactions are grouped by the subsystem or pathway that their identifiers have in BiGG, VMH, KEGG or MetaCyc, so a group may be only a fragment of its pathway.

reaction | equation | compartment | EC | gene rule | PMID
Glutaminase | L-Glutamine + H2O → L-Glutamate + Ammonium | periplasm | 6.3.5.5 | WP_009481817.1 | -
Glutamine synthetase | ATP + L-Glutamate + Ammonium → ADP + L-Glutamine + H+ + Phosphate | cytosol | 6.3.1.2 | WP_009481638.1 or WP_009481747.1 | -
Glutaminase | L-Glutamine + H2O → L-Glutamate + Ammonium | cytosol | 6.3.5.5 | WP_009481817.1 | -
Glutamate dehydrogenase  NAD | L-Glutamate + H2O + Nicotinamide adenine dinucleotide → 2-Oxoglutarate + H+ + Nicotinamide adenine dinucleotide - reduced + Ammonium | cytosol | 1.4.1.4 | WP_009482383.1 | -
Glutamate dehydrogenase (NADP) | L-Glutamate + H2O + Nicotinamide adenine dinucleotide phosphate ⇌ 2-Oxoglutarate + H+ + Nicotinamide adenine dinucleotide phosphate - reduced + Ammonium | cytosol | 1.4.1.4 | WP_040632872.1 | -
Glutamate synthase (NADPH) | 2-Oxoglutarate + L-Glutamine + H+ + Nicotinamide adenine dinucleotide phosphate - reduced → 2 L-Glutamate + Nicotinamide adenine dinucleotide phosphate | cytosol | 1.4.1.13 | WP_009481780.1 and WP_009481781.1 | -

Genes: WP_009481638.1, WP_009481747.1, WP_009482383.1, WP_040632872.1, WP_009481817.1, WP_009481780.1, WP_009481781.1

Subsystem: Glutamate metabolism